Carbohydrate-active enzymes of one genome, by CAZy family (locus or protein name [GenBank protein]).
Glycoside Hydrolases (GH) in 19 proteins; GlycosylTransferases (GT) in 25 proteins; Carbohydrate Esterases (CE) in 1 proteins; Carbohydrate-Binding Modules (CBM) in 4 proteins

GH3 (1): WF513_06390 (NagZ) [WYI00857.1]
GH13 (1): WF513_12910 (GtfA) [WYH98317.1]
GH17 (1): WF513_05915 [WYI00287.1]
GH17+GT2 (1): WF513_12450 [WYH98230.1]
GH19 (1): WF513_11995 [WYH98145.1]
GH23 (3): WF513_07450 [WYI00555.1]; WF513_06310 [WYI00351.1]; WF513_13025 (MltF) [WYH98339.1]
GH23+CBM50+CBM50+CBM50 (1): WF513_07910 [WYI00636.1]
GH33 (1): WF513_16975 [WYH99086.1]
GH50 (1): WF513_10815 [WYI00899.1]
GH73 (1): WF513_11605 (FlgJ) [WYH98070.1]
GH103 (2): WF513_03115 [WYH99774.1]; WF513_03085 (MltB) [WYH99768.1]
GHnc (3): WF513_11240 [WYH98000.1]; WF513_06605 (MltG) [WYI00405.1]; WF513_03090 [WYH99769.1]
GT2 (3): WF513_15315 [WYH98768.1]; WF513_12575 [WYH98253.1]; WF513_11255 [WYH98003.1]
GT2+GT2+GT2 (1): WF513_11535 [WYH98056.1]
GT4 (5): WF513_11160 [WYH97985.1]; WF513_15330 [WYH98771.1]; WF513_11195 [WYH97992.1]; WF513_15360 [WYH98777.1]; WF513_15320 [WYH98769.1]
GT9 (2): WF513_15370 (WaaF) [WYH98779.1]; WF513_15365 (WaaC) [WYH98778.1]
GT19 (1): WF513_12340 (LpxB) [WYH98208.1]
GT20 (1): WF513_07600 (GgpS) (fragment) [WYI00585.1]
GT28 (1): WF513_03310 (MurG) [WYH99810.1]
GT30 (1): WF513_15255 (WaaA) [WYH98756.1]
GT51 (4): WF513_15885 (MtgA) [WYH98875.1]; WF513_15535 [WYH98810.1]; WF513_04400 (MrcB) [WYI00013.1]; WF513_02740 (PbpC) [WYH99704.1]
GT84+GH189+GH94 (1): WF513_04905 [WYI00096.1]
GT104 (1): WF513_09390 (EarP) [WYH97667.1]
GT119 (2): WF513_03305 (FtsW) [WYH99809.1]; WF513_03080 (RodA) [WYI00827.1]
GT121 (1): WF513_15300 [WYH98765.1]
CE11 (1): WF513_03340 (LpxC) [WYH99815.1]
CBM50 (3): WF513_00105 [WYH99215.1]; WF513_15115 [WYH98729.1]; WF513_12250 [WYI00910.1]

Name of this entry: Pseudomonas vesperimontis TMP9.